Receptor: galr1
Organism: Xenopus tropicalis

Ligands in cell-cell communication lists:
gal.2: listed by ConnectomeDB2025; inferred from the human pair; PMID 11481429, 11600206, 24517231, 7524088, 8617199, 9168941, 9722565, 9808667